Pathway: Autophagy - other - Vidua macroura (Pin-tailed whydah)
KEGG pathway vmc04136
Organism: Vidua macroura (Pin-tailed whydah) (Eukaryotes > Animals > Birds > Passeriformes)
Derived from the reference map by orthology, which does not show that the pathway is active here.
Only part of this genome's gene assignments is listed here.
Class: Cellular Processes > Transport and catabolism

## Interactions and regulation (reference wiring, genes placed by orthology)
- MTOR binds MLST8.
- The complex of MTOR + MLST8 inhibits the complex of ULK2 + ATG13 + ATG101 by phosphorylation.
- The complex of MTOR + MLST8 activates IGBP1.
- IGBP1 activates PPP2CB/PPP2CA.
- PPP2CB/PPP2CA inhibits the complex of ULK2 + ATG13 + ATG101 by dephosphorylation.
- ULK2 activates ATG13.
- ATG13 binds ATG101.
- PIK3C3 activates 1-Phosphatidyl-D-myo-inositol by phosphorylation.
- ATG16L1 binds ATG5.
- The complex of ATG16L1 + ATG5 indirectly activates GABARAPL1/GABARAPL2.
- The complex of ATG16L1 + ATG5 activates ATG3.
- ATG3 activates GABARAPL1/GABARAPL2.
- ATG4C/ATG4B/ATG4A activates GABARAPL1/GABARAPL2.
- ATG4C/ATG4B/ATG4A inhibits the complex of GABARAPL1/GABARAPL2 + Phosphatidylethanolamine.
- ATG7 activates GABARAPL1/GABARAPL2.

## Genes
- PIK3C3 (128821865): phosphatidylinositol 3-kinase [K00914; EC 2.7.1.137]
- PPP2CB (128806240): serine/threonine-protein phosphatase 2A catalytic subunit [K04382; EC 3.1.3.16]
- PPP2CA (128814776): serine/threonine-protein phosphatase 2A catalytic subunit [K04382; EC 3.1.3.16]
- MTOR (128818261): serine/threonine-protein kinase mTOR [K07203; EC 2.7.11.1]
- MLST8 (128815534): target of rapamycin complex subunit LST8 [K08266]
- ULK2 (128817264): serine/threonine-protein kinase ULK2 [K08269; EC 2.7.11.1]
- ATG13 (128809378): autophagy-related protein 13 [K08331]
- PIK3R4 (128810114): phosphoinositide-3-kinase, regulatory subunit 4 [K08333; EC 2.7.11.1]
- BECN1 (128819905): beclin [K08334]
- ATG7 (128813763): ubiquitin-like modifier-activating enzyme ATG7 [K08337]
- ATG5 (128805289): autophagy-related protein 5 [K08339]
- GABARAPL1 (128807597): GABA(A) receptor-associated protein [K08341]
- GABARAPL2 (128812835): GABA(A) receptor-associated protein [K08341]
- ATG4C (128811551): cysteine protease ATG4 [K08342; EC 3.4.22.-]
- ATG4B (128812385): cysteine protease ATG4 [K08342; EC 3.4.22.-]
- ATG4A (128814605): cysteine protease ATG4 [K08342; EC 3.4.22.-]
- ATG3 (128820831): ubiquitin-like-conjugating enzyme ATG3 [K08343]
- IGBP1 (128814392): immunoglobulin-binding protein 1 [K17606]
- ATG10 (128822126): ubiquitin-like-conjugating enzyme ATG10 [K17888]
- ATG16L1 (128812336): autophagy-related protein 16-1 [K17890]
- ATG2B (128808512): autophagy-related protein 2 [K17906]
- ATG9A (128809653): autophagy-related protein 9 [K17907]
- ATG9B (128811465): autophagy-related protein 9 [K17907]
- WIPI2 (128815210): autophagy-related protein 18 [K17908]
- WIPI1 (128817032): autophagy-related protein 18 [K17908]
- ATG101 (128822856): autophagy-related protein 101 [K19730]
